MapMan bin: Cell cycle organisation > organelle division
Species: Solanum tuberosum
Database: MapMan bin assignment (PLAZA 5.0)
Identifier: 13.6
Parent bin: Cell cycle organisation
Child terms with annotated genes: Cell cycle organisation > organelle division > plastid division (23); Cell cycle organisation > organelle division > mitochondrion and peroxisome division (12)

Cell cycle organisation > organelle division > plastid division (23):
LOC102579754, LOC102582193, LOC102585006, LOC102586731, LOC102587508, LOC102591324, LOC102592403, LOC102596510, LOC102596832, LOC102599508, LOC102602557, LOC102603504, LOC102604841, LOC107060256, PGSC0003DMG400009098, PGSC0003DMG400010127, PGSC0003DMG400010168, PGSC0003DMG400011105, PGSC0003DMG400012428, PGSC0003DMG400022200, PGSC0003DMG401002661, PGSC0003DMG401021159, PGSC0003DMG402000914

Cell cycle organisation > organelle division > mitochondrion and peroxisome division (12):
LOC102580568, LOC102589470, LOC102590199, LOC102591838, LOC102597130, LOC102597268, LOC102598847, LOC102599821, LOC102605591, PGSC0003DMG400026349, PGSC0003DMG401008856, PGSC0003DMG402008856
